MapMan bin: Cellular respiration > oxidative phosphorylation > NADH dehydrogenase complex > module Q (electron output) > component NQO6/PSST
Species: Citrus clementina
Database: MapMan bin assignment (PLAZA 5.0)
Identifier: 2.4.1.2.3
Parent bin: Cellular respiration > oxidative phosphorylation > NADH dehydrogenase complex > module Q (electron output)

Genes assigned to this bin (1):
- LOC18037766 (NADH-quinone oxidoreductase subunit B 2)
